Protein export - Cyprinodon tularosa (White Sands pupfish)
KEGG pathway ctul03060
Organism: Cyprinodon tularosa (White Sands pupfish) (Eukaryotes > Animals > Fishes > other Teleostei)
Projected from a reference pathway through KEGG orthologs, so not all of it need apply to this organism.
Class: Genetic Information Processing > Folding, sorting and degradation

Genes
* get3 (119798000): ATPase GET3 [K01551; EC 7.3.2.7, 7.3.-.-]
* srp14 (119789565): signal recognition particle subunit SRP14 [K03104]
* srp19 (119782305): signal recognition particle subunit SRP19 [K03105]
* srp54 (119793676): signal recognition particle 54 kDa protein [K03106; EC 3.6.5.4]
* srp68 (119778686): signal recognition particle subunit SRP68 [K03107]
* srp72 (119798785): signal recognition particle subunit SRP72 [K03108]
* srp9 (119797635): signal recognition particle subunit SRP9 [K03109]
* oxa1l (119773410): YidC/Oxa1 family membrane protein insertase [K03217]
* sec61g (119784617): protein transport protein Sec61 subunit gamma [K07342]
* sec61b (119787288): protein transport protein Sec61 subunit beta [K09481]
* hspa5 (119794535): endoplasmic reticulum chaperone BiP [K09490; EC 5.6.1.10]
* sec63 (119788358): translocation protein SEC63 [K09540]
* immp1l (119797586): mitochondrial inner membrane protease subunit 1 [K09647; EC 3.4.21.-]
* immp2l (119776043): mitochondrial inner membrane protease subunit 2 [K09648; EC 3.4.21.-]
* sec61a1a (119776684): protein transport protein Sec61 subunit alpha-like 1 [K10956]
* 119790253: protein transport protein Sec61 subunit alpha-like 1 [K10956]
* srprb (119797345): signal recognition particle receptor subunit beta [K12272]
* sec62 (119787868): translocation protein SEC62 [K12275]
* spcs1 (119791803): signal peptidase complex subunit 1 [K12946; EC 3.4.-.-]
* spcs2 (119798232): signal peptidase complex subunit 2 [K12947; EC 3.4.-.-]
* spcs3 (119772934): signal peptidase complex subunit 3 [K12948; EC 3.4.-.-]
* sec11a (119780708): signal peptidase complex catalytic subunit SEC11A [K13280; EC 3.4.21.89]
* srpra (119771775): signal recognition particle receptor subunit alpha [K13431]
* sgta (119791264): small glutamine-rich tetratricopeptide repeat-containing protein alpha [K16365]
* get1 (119784004): guided entry of tail-anchored proteins factor 1 [K22384]
* get4 (119772659): Golgi to ER traffic protein 4 homolog [K23387]
* ubl4a (119783917): ubiquitin-like protein 4A [K23388]
* 119796549: large proline-rich protein BAG6-like isoform X1 [K23390]
* tmem208 (119799092): SRP-independent targeting protein 2 [K27164]
